Aminoacyl-tRNA biosynthesis - Thermoflexus hugenholtzii
KEGG pathway thug00970
Organism: Thermoflexus hugenholtzii (Prokaryotes > Bacteria > Chloroflexota > Thermoflexus)
The steps and any description are KEGG's general ones. This genome's genes are matched to them by orthology.
Only part of this genome's gene assignments is listed here.
Class: Genetic Information Processing > Translation

[Reactions]
- L-Tyrosine => L-Tyrosyl-tRNA(Tyr). ATP + L-Tyrosine + tRNA(Tyr) <=> AMP + Diphosphate + L-Tyrosyl-tRNA(Tyr) (R02918, EC 6.1.1.1). Catalysed by tyrosyl-tRNA synthetase: KNN16_13025.
- L-Alanine => L-Alanyl-tRNA. ATP + L-Alanine + tRNA(Ala) <=> AMP + Diphosphate + L-Alanyl-tRNA (R03038, EC 6.1.1.7). Catalysed by alanyl-tRNA synthetase: alaS (KNN16_09145), KNN16_13775.
- L-Arginine => L-Arginyl-tRNA(Arg). ATP + L-Arginine + tRNA(Arg) <=> AMP + Diphosphate + L-Arginyl-tRNA(Arg) (R03646, EC 6.1.1.19). Catalysed by arginyl-tRNA synthetase: argS (KNN16_09455).
- L-Asparagine => L-Asparaginyl-tRNA(Asn). ATP + L-Asparagine + tRNA(Asn) <=> AMP + Diphosphate + L-Asparaginyl-tRNA(Asn) (R03648, EC 6.1.1.22). Catalysed by asparaginyl-tRNA synthetase: asnS (KNN16_11320).
- L-Asparaginyl-tRNA(Asn) => L-Aspartyl-tRNA(Asn). L-Asparaginyl-tRNA(Asn) + L-Glutamate + Orthophosphate + ADP <=> L-Aspartyl-tRNA(Asn) + L-Glutamine + ATP + H2O (R04212, EC 6.3.5.6). Catalysed by aspartyl-tRNA(Asn)/glutamyl-tRNA(Gln) amidotransferase subunit A: gatA (KNN16_14775); aspartyl-tRNA(Asn)/glutamyl-tRNA(Gln) amidotransferase subunit B: gatB (KNN16_08550); aspartyl-tRNA(Asn)/glutamyl-tRNA(Gln) amidotransferase subunit C: gatC (KNN16_14770).
- L-Cysteine => L-Cysteinyl-tRNA(Cys). ATP + L-Cysteine + tRNA(Cys) <=> AMP + Diphosphate + L-Cysteinyl-tRNA(Cys) (R03650, EC 6.1.1.16). Catalysed by cysteinyl-tRNA synthetase: cysS (KNN16_02950).
- Glutaminyl-tRNA => L-Glutamyl-tRNA(Gln). Glutaminyl-tRNA + L-Glutamate + Orthophosphate + ADP <=> L-Glutamyl-tRNA(Gln) + L-Glutamine + ATP + H2O (R03905, EC 6.3.5.7). Catalysed by aspartyl-tRNA(Asn)/glutamyl-tRNA(Gln) amidotransferase subunit A: gatA; aspartyl-tRNA(Asn)/glutamyl-tRNA(Gln) amidotransferase subunit B: gatB; aspartyl-tRNA(Asn)/glutamyl-tRNA(Gln) amidotransferase subunit C: gatC.
- Glycine => Glycyl-tRNA(Gly). ATP + Glycine + tRNA(Gly) <=> AMP + Diphosphate + Glycyl-tRNA(Gly) (R03654, EC 6.1.1.14). Catalysed by glycyl-tRNA synthetase: glyS (KNN16_10665).
- L-Histidine => L-Histidyl-tRNA(His). ATP + L-Histidine + tRNA(His) <=> AMP + Diphosphate + L-Histidyl-tRNA(His) (R03655, EC 6.1.1.21). Catalysed by histidyl-tRNA synthetase: hisS (KNN16_07360).
- L-Isoleucine => L-Isoleucyl-tRNA(Ile). ATP + L-Isoleucine + tRNA(Ile) <=> AMP + Diphosphate + L-Isoleucyl-tRNA(Ile) (R03656, EC 6.1.1.5). Catalysed by isoleucyl-tRNA synthetase: ileS (KNN16_12375).
- L-Leucine => L-Leucyl-tRNA. ATP + L-Leucine + tRNA(Leu) <=> AMP + Diphosphate + L-Leucyl-tRNA (R03657, EC 6.1.1.4). Catalysed by leucyl-tRNA synthetase: leuS (KNN16_01150).
- L-Lysine => L-Lysyl-tRNA. ATP + L-Lysine + tRNA(Lys) <=> AMP + Diphosphate + L-Lysyl-tRNA (R03658, EC 6.1.1.6). Catalysed by lysyl-tRNA synthetase, class II: lysS (KNN16_11775).
- L-Methionine => L-Methionyl-tRNA. ATP + L-Methionine + tRNA(Met) <=> AMP + Diphosphate + L-Methionyl-tRNA (R03659, EC 6.1.1.10). Catalysed by methionyl-tRNA synthetase: metG (KNN16_14415).
- L-Methionyl-tRNA + 10-Formyltetrahydrofolate <=> Tetrahydrofolate + N-Formylmethionyl-tRNA (R03940, EC 2.1.2.9). Catalysed by methionyl-tRNA formyltransferase: fmt (KNN16_01160).
- L-Phenylalanine => L-Phenylalanyl-tRNA(Phe). ATP + L-Phenylalanine + tRNA(Phe) <=> AMP + Diphosphate + L-Phenylalanyl-tRNA(Phe) (R03660, EC 6.1.1.20). Catalysed by phenylalanyl-tRNA synthetase alpha chain: pheS (KNN16_02390); phenylalanyl-tRNA synthetase beta chain: pheT (KNN16_02380).
- L-Proline => L-Prolyl-tRNA(Pro). ATP + L-Proline + tRNA(Pro) <=> AMP + Diphosphate + L-Prolyl-tRNA(Pro) (R03661, EC 6.1.1.15). Catalysed by prolyl-tRNA synthetase: proS (KNN16_13565).
- L-Serine => L-Seryl-tRNA(Ser). ATP + L-Serine + tRNA(Ser) <=> AMP + Diphosphate + L-Seryl-tRNA(Ser) (R03662, EC 6.1.1.11). Catalysed by seryl-tRNA synthetase: serS (KNN16_07705).
- L-Threonine => L-Threonyl-tRNA(Thr). ATP + L-Threonine + tRNA(Thr) <=> AMP + Diphosphate + L-Threonyl-tRNA(Thr) (R03663, EC 6.1.1.3). Catalysed by threonyl-tRNA synthetase: thrS (KNN16_11685).
- L-Tryptophan => L-Tryptophanyl-tRNA(Trp). ATP + L-Tryptophan + tRNA(Trp) <=> AMP + Diphosphate + L-Tryptophanyl-tRNA(Trp) (R03664, EC 6.1.1.2). Catalysed by tryptophanyl-tRNA synthetase: trpS (KNN16_12420).
- L-Valine => L-Valyl-tRNA(Val). ATP + L-Valine + tRNA(Val) <=> AMP + Diphosphate + L-Valyl-tRNA(Val) (R03665, EC 6.1.1.9). Catalysed by valyl-tRNA synthetase: KNN16_03090.
- L-Aspartate => L-Aspartyl-tRNA(Asp). tRNA(Asp) + L-Aspartate + ATP <=> L-Aspartyl-tRNA(Asp) + Diphosphate + AMP (R05577, EC 6.1.1.12). Catalysed by aspartyl-tRNA synthetase: aspS (KNN16_03750).
- L-Glutamate => L-Glutamyl-tRNA(Glu). tRNA(Glu) + L-Glutamate + ATP <=> L-Glutamyl-tRNA(Glu) + Diphosphate + AMP (R05578, EC 6.1.1.17). Catalysed by glutamyl-tRNA synthetase: KNN16_13585.
- L-Serine => L-Seryl-tRNA(Sec). ATP + L-Serine + tRNA(Sec) <=> AMP + Diphosphate + L-Seryl-tRNA(Sec) (R08218, EC 6.1.1.11). Catalysed by seryl-tRNA synthetase: serS.
- L-Seryl-tRNA(Sec) => L-Selenocysteinyl-tRNA(Sec). L-Seryl-tRNA(Sec) + Selenophosphoric acid <=> L-Selenocysteinyl-tRNA(Sec) + Orthophosphate (R08219, EC 2.9.1.1). Catalysed by L-seryl-tRNA(Ser) seleniumtransferase: selA (KNN16_08425).
